# RNA degradation - Meriones unguiculatus (Mongolian gerbil)
KEGG pathway mun03018
Organism: Meriones unguiculatus (Mongolian gerbil) (Eukaryotes > Animals > Mammals > Rodents)
The steps and any description are KEGG's general ones. This genome's genes are matched to them by orthology.
Class: Genetic Information Processing > Folding, sorting and degradation

Interactions and regulation (reference wiring, genes placed by orthology):
  Key: -> activation, -| inhibition, => induced expression, =| repressed expression, --- binding, -+- dissociation, ..> indirect effect, -/- lost interaction, ... state change.
  Pabpc4l group (Pabpc4l, Pabpc1l, Pabpc4, Pabpc1, Pabpc1l2b, 110544528 [PABPC], 110551549 [PABPC], 110560616 [PABPC]) --- Btg2 group (Btg2, Tob1, Tob2, Btg4, Btg3, Btg1, 110543892 [TOB], 132650089 [TOB])
  Pabpc4l group -> Cnot7/Cnot8

Genes:
  Pfkl (110556091): ATP-dependent 6-phosphofructokinase, liver type [K00850; EC 2.7.1.11]
  Pfkm (110560092): ATP-dependent 6-phosphofructokinase, muscle type [K00850; EC 2.7.1.11]
  Pfkp (110560913): ATP-dependent 6-phosphofructokinase, platelet type isoform X1 [K00850; EC 2.7.1.11]
  Pnpt1 (110562650): polyribonucleotide nucleotidyltransferase 1, mitochondrial [K00962; EC 2.7.7.8]
  Pnldc1 (110547874): poly(A)-specific ribonuclease PNLDC1 [K01148; EC 3.1.13.4]
  Parn (110556852): poly(A)-specific ribonuclease PARN isoform X1 [K01148; EC 3.1.13.4]
  Eno2 (110548611): gamma-enolase [K01689; EC 4.2.1.11]
  Eno1 (110555381): alpha-enolase [K01689; EC 4.2.1.11]
  Eno3 (110557320): beta-enolase [K01689; EC 4.2.1.11]
  Tent4a (110550392): terminal nucleotidyltransferase 4A isoform X1 [K03514; EC 2.7.7.19]
  Tent4b (110560707): terminal nucleotidyltransferase 4B isoform X1 [K03514; EC 2.7.7.19]
  Exosc9 (110559634): exosome complex component RRP45 [K03678]
  Exosc2 (110558738): exosome complex component RRP4 [K03679]
  Exosc3 (110543910): exosome complex component RRP40 [K03681]
  Hspa9 (110558461): stress-70 protein, mitochondrial [K04043]
  Hspd1 (110551641): 60 kDa heat shock protein, mitochondrial [K04077; EC 5.6.1.7]
  Exosc1 (110564110): exosome complex component CSL4 isoform X1 [K07573]
  Cnot4 (110558571): CCR4-NOT transcription complex subunit 4 isoform X1 [K10643; EC 2.3.2.27]
  Exosc4 (110562625): exosome complex component RRP41 [K11600]
  Pan2 (110559385): PAN2-PAN3 deadenylation complex catalytic subunit PAN2 isoform X1 [K12571; EC 3.1.13.4]
  Cnot3 (110556005): CCR4-NOT transcription complex subunit 3 isoform X4 [K12580]
  Cnot7 (110540383): CCR4-NOT transcription complex subunit 7 isoform X1 [K12581]
  Cnot8 (110563367): CCR4-NOT transcription complex subunit 8 [K12581]
  Dcps (110555278): m7GpppX diphosphatase isoform X1 [K12584; EC 3.6.1.59]
  Dis3 (110556436): exosome complex exonuclease RRP44 isoform X1 [K12585; EC 3.1.13.-]
  Exosc8 (110554923): exosome complex component RRP43 [K12586]
  Exosc6 (110546020): exosome complex component MTR3 [K12587]
  Exosc7 (110563934): exosome complex component RRP42 isoform X1 [K12589]
  Exosc5 (110561186): exosome complex component RRP46 [K12590]
  Exosc10 (110548142): exosome component 10 [K12591; EC 3.1.13.-]
  C1d (110558956): nuclear nucleic acid-binding protein C1D [K12592]
  Mphosph6 (110550264): M-phase phosphoprotein 6 isoform X1 [K12593]
  Zcchc7 (110558831): zinc finger CCHC domain-containing protein 7 [K12597]
  Mtrex (110558761): exosome RNA helicase MTR4 [K12598; EC 5.6.2.6]
  Skic2 (110560126): superkiller complex protein 2 [K12599; EC 5.6.2.6]
  Skic3 (110540169): superkiller complex protein 3 [K12600]
  Skic8 (110552031): superkiller complex protein 8 isoform X1 [K12602]
  Cnot6 (110547366): CCR4-NOT transcription complex subunit 6 isoform X1 [K12603; EC 3.1.13.4]
  Cnot6l (110549700): CCR4-NOT transcription complex subunit 6-like isoform X1 [K12603; EC 3.1.13.4]
  Cnot1 (110551169): CCR4-NOT transcription complex subunit 1 isoform X1 [K12604]
  Cnot2 (110560325): CCR4-NOT transcription complex subunit 2 isoform X4 [K12605]
  Cnot9 (110566616): CCR4-NOT transcription complex subunit 9 [K12606]
  Cnot10 (110547908): CCR4-NOT transcription complex subunit 10 isoform X1 [K12607]
  Dcp1a (110547560): mRNA-decapping enzyme 1A isoform X1 [K12610; EC 3.-.-.-]
  Dcp1b (110556685): mRNA-decapping enzyme 1B isoform X1 [K12611; EC 3.-.-.-]
  Dcp2 (110562730): m7GpppN-mRNA hydrolase [K12613; EC 3.6.1.62]
  Ddx6 (110549091): probable ATP-dependent RNA helicase DDX6 [K12614; EC 5.6.2.7]
  Edc3 (110558531): enhancer of mRNA-decapping protein 3 isoform X1 [K12615]
  Edc4 (110545824): enhancer of mRNA-decapping protein 4 isoform X1 [K12616]
  Patl1 (110565435): protein PAT1 homolog 1 isoform X1 [K12617]
  Xrn1 (110539932): 5'-3' exoribonuclease 1 isoform X1 [K12618; EC 3.1.13.-]
  Xrn2 (110553976): 5'-3' exoribonuclease 2 isoform X3 [K12619; EC 3.1.13.-]
  Lsm1 (110540819): U6 snRNA-associated Sm-like protein LSm1 [K12620]
  Lsm2 (110560100): U6 snRNA-associated Sm-like protein LSm2 isoform X2 [K12621]
  110540412: LOW QUALITY PROTEIN: U6 snRNA-associated Sm-like protein LSm3 [K12622]
  Lsm3 (110549257): U6 snRNA-associated Sm-like protein LSm3 isoform X1 [K12622]
  110553211: U6 snRNA-associated Sm-like protein LSm3 [K12622]
  Lsm4 (110549161): U6 snRNA-associated Sm-like protein LSm4 [K12623]
  Lsm5 (110561453): U6 snRNA-associated Sm-like protein LSm5 isoform X1 [K12624]
  Lsm6 (110553399): U6 snRNA-associated Sm-like protein LSm6 [K12625]
  Lsm7 (110555587): U6 snRNA-associated Sm-like protein LSm7 isoform X1 [K12626]
  Lsm8 (110560020): LSM8 homolog, U6 small nuclear RNA associated [K12627]
  Pabpc4l (110543015): polyadenylate-binding protein 4-like [K13126]
  110544528: polyadenylate-binding protein 1-like 2 [K13126]
  Pabpc1l (110548236): polyadenylate-binding protein 1-like [K13126]
  Pabpc4 (110549953): polyadenylate-binding protein 4 isoform X1 [K13126]
  110551549: polyadenylate-binding protein 1-like [K13126]
  110560616: polyadenylate-binding protein 1-like [K13126]
  Pabpc1 (110561221): polyadenylate-binding protein 1 [K13126]
  Pabpc1l2b (132649851): polyadenylate-binding protein 1-like 2 [K13126]
  Dhx36 (110561833): ATP-dependent DNA/RNA helicase DHX36 [K14442; EC 5.6.2.6]
  110543892: protein BTG1-like [K14443]
  Btg2 (110546752): protein BTG2 [K14443]
  Tob1 (110552069): protein Tob1 [K14443]
  Tob2 (110554111): protein Tob2 [K14443]
  Btg4 (110557561): protein BTG4 [K14443]
  Btg3 (110562627): protein BTG3 [K14443]
  Btg1 (110566188): protein BTG1 [K14443]
  132650089: protein BTG1-like [K14443]
  110541621: U8 snoRNA-decapping enzyme-like [K16855; EC 3.6.1.62, 3.6.1.64]
  110552037: U8 snoRNA-decapping enzyme isoform X1 [K16855; EC 3.6.1.62, 3.6.1.64]
  Dis3l (110559002): DIS3-like exonuclease 1 isoform X2 [K18681; EC 3.1.13.-]
